A KEGG organism pathway
Organism: Sinorhizobium alkalisoli (Prokaryotes > Bacteria > Alphaproteobacteria > Sinorhizobium)
Genes are placed on KEGG's reference pathway by orthology. The organism may not use every step.

[Reaction sequence 1]
Step 1: Phosphoenolpyruvate + CO2 => Oxaloacetate. Orthophosphate + Oxaloacetate <=> H2O + Phosphoenolpyruvate + CO2 (R00345, EC 4.1.1.31). Catalysed by phosphoenolpyruvate carboxylase: EKH55_4311.
Step 2: Oxaloacetate => (S)-Malate. (S)-Malate + NAD+ <=> Oxaloacetate + NADH + H+ (R00342, EC 1.1.1.37). Catalysed by malate dehydrogenase: EKH55_3014.

[Reaction sequence 2]
Step 1: (S)-Malate <=> Pyruvate + CO2. (S)-Malate + NADP+ <=> Pyruvate + CO2 + NADPH + H+ (R00216, EC 1.1.1.40). Catalysed by malate dehydrogenase (oxaloacetate-decarboxylating)(NADP+): EKH55_0027, EKH55_1679.
Step 2: Pyruvate => Phosphoenolpyruvate. ATP + Pyruvate + Orthophosphate <=> AMP + Phosphoenolpyruvate + Diphosphate (R00206, EC 2.7.9.1). Catalysed by pyruvate, orthophosphate dikinase: EKH55_0554.

[Reaction sequence 3 (genes listed for only part of it)]
Step 1: CO2 + D-Ribulose 1,5-bisphosphate => 3-Phospho-D-glycerate. Reaction R00024. No gene is listed for this step.
Step 2: 3-Phospho-D-glycerate => 3-Phospho-D-glyceroyl phosphate. ATP + 3-Phospho-D-glycerate <=> ADP + 3-Phospho-D-glyceroyl phosphate (R01512, EC 2.7.2.3). Catalysed by phosphoglycerate kinase: EKH55_2723.
Step 3: 3-Phospho-D-glyceroyl phosphate => D-Glyceraldehyde 3-phosphate. D-Glyceraldehyde 3-phosphate + Orthophosphate + NAD+ <=> 3-Phospho-D-glyceroyl phosphate + NADH + H+ (R01061, EC 1.2.1.12). Catalysed by glyceraldehyde 3-phosphate dehydrogenase (phosphorylating): EKH55_2721.
Step 4: D-Glyceraldehyde 3-phosphate <=> Glycerone phosphate (R01015, EC 5.3.1.1). Catalysed by triosephosphate isomerase (TIM): EKH55_1212.
Step 5: D-Glyceraldehyde 3-phosphate + Glycerone phosphate => D-Fructose 1,6-bisphosphate. D-Fructose 1,6-bisphosphate <=> Glycerone phosphate + D-Glyceraldehyde 3-phosphate (R01068, EC 4.1.2.13). Catalysed by fructose-bisphosphate aldolase, class I: EKH55_2724; fructose-bisphosphate aldolase, class II: EKH55_5238.
Step 6: D-Fructose 1,6-bisphosphate => D-Fructose 6-phosphate. Reaction R00762. No gene is listed for this step.
Step 7: D-Fructose 6-phosphate + D-Glyceraldehyde 3-phosphate <=> D-Erythrose 4-phosphate + D-Xylulose 5-phosphate (R01067, EC 2.2.1.1). Catalysed by transketolase: EKH55_2720.
Step 8: D-Erythrose 4-phosphate + Glycerone phosphate => Sedoheptulose 1,7-bisphosphate. Sedoheptulose 1,7-bisphosphate <=> Glycerone phosphate + D-Erythrose 4-phosphate (R01829, EC 4.1.2.13). Catalysed by fructose-bisphosphate aldolase, class I: EKH55_2724; fructose-bisphosphate aldolase, class II: EKH55_5238.
Step 9: From the product of step 7: D-Erythrose 4-phosphate + D-Fructose 6-phosphate => Sedoheptulose 7-phosphate + D-Glyceraldehyde 3-phosphate. Sedoheptulose 7-phosphate + D-Glyceraldehyde 3-phosphate <=> D-Erythrose 4-phosphate + D-Fructose 6-phosphate (R08575, EC 2.2.1.2). Catalysed by transaldolase: EKH55_2998.
Step 10: From the product of step 8: Sedoheptulose 1,7-bisphosphate => Sedoheptulose 7-phosphate. Reaction R01845. No gene is listed for this step.
Step 11: Sedoheptulose 7-phosphate + D-Glyceraldehyde 3-phosphate <=> D-Ribose 5-phosphate + D-Xylulose 5-phosphate (R01641, EC 2.2.1.1). Catalysed by transketolase: EKH55_2720.
Step 12: D-Ribose 5-phosphate <=> D-Ribulose 5-phosphate (R01056, EC 5.3.1.6). Catalysed by ribose 5-phosphate isomerase A: EKH55_1694.
Step 13: From the product of step 11: D-Xylulose 5-phosphate => D-Ribulose 5-phosphate. D-Ribulose 5-phosphate <=> D-Xylulose 5-phosphate (R01529, EC 5.1.3.1). Catalysed by ribulose-phosphate 3-epimerase: EKH55_1557.
Step 14: D-Ribulose 5-phosphate => D-Ribulose 1,5-bisphosphate. Reaction R01523. No gene is listed for this step.

[Further reactions]
- Oxaloacetate => Phosphoenolpyruvate. ATP + Oxaloacetate <=> ADP + Phosphoenolpyruvate + CO2 (R00341, EC 4.1.1.49). Catalysed by phosphoenolpyruvate carboxykinase (ATP): EKH55_3314.

[Compounds on the reference map, across all species]
H2O; CO2; Pyruvate; Oxaloacetate; L-Alanine; L-Aspartate; Phosphoenolpyruvate; D-Fructose 6-phosphate; Glycerone phosphate; D-Ribose 5-phosphate; D-Glyceraldehyde 3-phosphate; (S)-Malate; 3-Phospho-D-glycerate; D-Ribulose 5-phosphate; D-Xylulose 5-phosphate; 3-Phospho-D-glyceroyl phosphate; D-Erythrose 4-phosphate; D-Fructose 1,6-bisphosphate; Sedoheptulose 1,7-bisphosphate; D-Ribulose 1,5-bisphosphate; Sedoheptulose 7-phosphate

This pathway is Carbon fixation in photosynthetic organisms - Sinorhizobium alkalisoli.
KEGG pathway eak00710
Class: Metabolism > Energy metabolism

[Modules complete in this genome]
- CAM (Crassulacean acid metabolism), dark (M00168)
- CAM (Crassulacean acid metabolism), light (M00169)

[Related pathways]
- Glycolysis / Gluconeogenesis; Phenylalanine, tyrosine and tryptophan biosynthesis; Glyoxylate and dicarboxylate metabolism; Other carbon fixation pathways
